Oxidative Phosphorylation in Streptomyces ghanaensis ATCC 14672
Subsystem of EMBL GEMs Streptomyces ghanaensis ATCC 14672, a genome-scale metabolic model of Streptomyces ghanaensis ATCC 14672. It holds 21 reactions and 29 genes.
The model file names no subsystems; reactions are grouped by the subsystem or pathway that their identifiers have in BiGG, VMH, KEGG or MetaCyc, so a group may be only a fragment of its pathway.

reaction | equation | compartment | EC | gene rule | PMID
Formate dehydrogenase (quinone-8: 2 protons) | Formate [cytosol] + 3 H+ [cytosol] + Ubiquinone-8 [cytosol] -> CO2 [cytosol] + Ubiquinol-8 [cytosol] + 2 H+ [extracellular space] | several | 1.2.2.1 | WP_016823825.1 | -
Glucose dehydrogenase (ubiquinone-8 as acceptor) (periplasm) | Ubiquinone-8 [cytosol] + D-Glucose [periplasm] + H2O [periplasm] -> Ubiquinol-8 [cytosol] + D-Gluconate [periplasm] + H+ [periplasm] | several | - | WP_043494142.1 | -
Hydrogenase (ubiquinone-8: 2 protons) | 2 H+ [cytosol] + H2 [cytosol] + Ubiquinone-8 [cytosol] -> Ubiquinol-8 [cytosol] + 2 H+ [extracellular space] | several | - | WP_004979592.1 and WP_016823446.1 | -
Hydrogenase (ubiquinone-8: 2 protons) (periplasm) | 2 H+ [cytosol] + H2 [cytosol] + Ubiquinone-8 [cytosol] -> Ubiquinol-8 [cytosol] + 2 H+ [periplasm] | several | - | WP_004979592.1 and WP_016823446.1 | -
Hydrogenase (menaquinone8: 2 protons) (periplasm) | 2 H+ [cytosol] + H2 [cytosol] + Menaquinone 8 [cytosol] -> Menaquinol 8 [cytosol] + 2 H+ [periplasm] | several | - | WP_004979592.1 and WP_016823446.1 | -
Hydrogenase (Demethylmenaquinone-8: 2 protons) | 2-Demethylmenaquinone 8 [cytosol] + 2 H+ [cytosol] + H2 [cytosol] -> 2-Demethylmenaquinol 8 [cytosol] + 2 H+ [extracellular space] | several | 1.18.99.1 | WP_004979592.1 and WP_016823446.1 | -
Hydrogenase (Demethylmenaquinone-8: 2 protons) (periplasm) | 2-Demethylmenaquinone 8 [cytosol] + 2 H+ [cytosol] + H2 [cytosol] -> 2-Demethylmenaquinol 8 [cytosol] + 2 H+ [periplasm] | several | 1.18.99.1 | WP_004979592.1 and WP_016823446.1 | -
L-Lactate dehydrogenase (ubiquinone) | L-Lactate + Ubiquinone-8 -> Pyruvate + Ubiquinol-8 | cytosol | 1.1.2.3 | WP_004979455.1 or (WP_004979532.1 and WP_004979535.1 and WP_004979536.1) | -
Pyruvate oxidase | H2O + Pyruvate + Ubiquinone-8 -> Acetate + CO2 + Ubiquinol-8 | cytosol | - | WP_004979557.1 or WP_004981707.1 | -
L-Lactate dehydrogenase (menaquinone) | L-Lactate + Menaquinone 8 -> Menaquinol 8 + Pyruvate | cytosol | 1.1.2.3 | WP_004979455.1 or (WP_004979532.1 and WP_004979535.1 and WP_004979536.1) | -
NADH dehydrogenase (menaquinone-8 & 0 protons) | H+ + Menaquinone 8 + NADH -> Menaquinol 8 + NAD+ | cytosol | - | WP_004978842.1 or WP_050793793.1 | -
NADH dehydrogenase (ubiquinone-8 ) | H+ + NADH + Ubiquinone-8 -> NAD+ + Ubiquinol-8 | cytosol | - | WP_050793793.1 | -
NADH dehydrogenase (demethylmenaquinone-8 & 0 protons) | 2-Demethylmenaquinone 8 + H+ + NADH -> 2-Demethylmenaquinol 8 + NAD+ | cytosol | - | WP_050793793.1 | -
NADPH Quinone Reductase (Ubiquinone-8) | H+ + NADPH + Ubiquinone-8 -> NADP+ + Ubiquinol-8 | cytosol | - | WP_004986527.1 | -
NADPH Quinone Reductase (Menaquinone-8) | H+ + Menaquinone 8 + NADPH -> Menaquinol 8 + NADP+ | cytosol | - | WP_004978842.1 | -
Nitrite Reductase (NADH) | 5 H+ + 3 NADH + Nitrite -> 2 H2O + 3 NAD+ + Ammonium | cytosol | 1.7.1.4 | WP_004981821.1 and WP_004988417.1 and WP_004988420.1 | -
QRr | H+ + NADPH + Ubiquinone -> NADP+ + Ubiquinol | cytosol | - | WP_004985797.1 | -
Tetrathionate Dehydrogenase ubiquinone 8  periplasm | Ubiquinol-8 [cytosol] + Tetrathionate [periplasm] -> Ubiquinone-8 [cytosol] + 2 H+ [periplasm] + 2 Thiosulfate [periplasm] | several | - | - | -
Thioredoxin reductase (NADPH) | H+ + NADPH + Oxidized thioredoxin -> NADP+ + Reduced thioredoxin | cytosol | 1.8.1.9 | WP_004979725.1 or WP_004985947.1 or WP_004986941.1 or WP_004991917.1 or WP_004993210.1 | -
CYO1a | 2 H+ [cytosol] + 2 Ferricytochrome c [cytosol] + Ubiquinol [cytosol] -> 2 H+ [extracellular space] + 2 Ferrocytochrome c C42H53FeN8O6S2 [cytosol] + Ubiquinone [cytosol] | several | - | WP_004989098.1 and WP_004989101.1 and WP_004989104.1 | -
CYO1b | 0.5 O2 + 2 Ferrocytochrome c C42H53FeN8O6S2 -> H2O + 2 Ferricytochrome c | cytosol | - | WP_004989087.1 and WP_004989088.1 and WP_004989096.1 and WP_026085283.1 | -